Steroid hormone biosynthesis - Numenius arquata (Eurasian curlew)
KEGG pathway narq00140
Organism: Numenius arquata (Eurasian curlew) (Eukaryotes > Animals > Birds > other Neoaves)
Projected from a reference pathway through KEGG orthologs, so not all of it need apply to this organism.
Only part of this genome's gene assignments is listed here.
Class: Metabolism > Lipid metabolism

Steroid hormones derived from cholesterol are a class of biologically active compounds in vertebrates. The cholesterol side-chain cleavage enzyme CYP11A1 catalyzes conversion of cholesterol, a C27 compound, to the first C21 steroid, pregnenolone, which is converted by a bifunctional enzyme complex to the gestagen hormone, progesterone. Pregnenolone and progesterone are the starting materials for the three groups of steroids: C21 steroids of glucocorticoids and mineralocorticoids, C19 steroids of androgens, and C18 steroids of estrogens. (i) Progesterone is converted by hydroxylations at carbons 21 and 11 to corticosterone, which is further modified by hydroxylation and oxydoreduction at carbon 18 to yield aldosterone, a mineralcorticoid. Cortisol, the main glucocorticoid, is formed from 17alpha-hydroxyprogesterone with 11-deoxycortisol as an intermediate. (ii) Male hormone testosterone is formed from pregnenolone by two pathways, delta5 pathway via dehydroepiandrosterone and delta4 pathway via androstenedione. The enzyme CYP17A1 is responsible for the 17,20 lyase and 17alpha-hydroxylase activities in respective pathways. (iii) Female hormones estrone and estradiol are formed from testosterone and 4-androstene-3,17-dione by oxidative removal of the C19 methyl group and subsequent aromatization of ring A. In addition to these three groups, recent studies show that there is another group, termed neurosteroids, synthesized in the brain rather than the peripheral endocrine gland.

Steroid hormone biosynthesis, cholesterol => pregnenolone => progesterone (module M00107, complete in this genome):
1. Cholesterol => 20alpha-Hydroxycholesterol. Cholesterol + Oxygen + 2 H+ + 2 Reduced adrenal ferredoxin <=> 20alpha-Hydroxycholesterol + H2O + 2 Oxidized adrenal ferredoxin (R01454, EC 1.14.15.6). Catalysed by cholesterol monooxygenase (side-chain-cleaving): CYP11A1 (141470059).
2. 20alpha-Hydroxycholesterol => 20alpha,22beta-Dihydroxycholesterol. 20alpha-Hydroxycholesterol + Oxygen + 2 Reduced adrenal ferredoxin + 2 H+ <=> 20alpha,22beta-Dihydroxycholesterol + H2O + 2 Oxidized adrenal ferredoxin (R04854, EC 1.14.15.6). Catalysed by cholesterol monooxygenase (side-chain-cleaving): CYP11A1.
3. From the substrate of step 1: Cholesterol => 22(R)-Hydroxycholesterol. Cholesterol + Oxygen + 2 Reduced adrenal ferredoxin + 2 H+ <=> 22(R)-Hydroxycholesterol + H2O + 2 Oxidized adrenal ferredoxin (R02723, EC 1.14.15.6). Catalysed by cholesterol monooxygenase (side-chain-cleaving): CYP11A1.
4. 22(R)-Hydroxycholesterol => 20alpha,22beta-Dihydroxycholesterol. 22(R)-Hydroxycholesterol + Oxygen + 2 Reduced adrenal ferredoxin + 2 H+ <=> 20alpha,22beta-Dihydroxycholesterol + H2O + 2 Oxidized adrenal ferredoxin (R04855, EC 1.14.15.6). Catalysed by cholesterol monooxygenase (side-chain-cleaving): CYP11A1.
5. 20alpha,22beta-Dihydroxycholesterol => Pregnenolone. 20alpha,22beta-Dihydroxycholesterol + Oxygen + 2 Reduced adrenal ferredoxin + 2 H+ <=> 4-Methylpentanal + Pregnenolone + 2 H2O + 2 Oxidized adrenal ferredoxin (R03933, EC 1.14.15.6). Catalysed by cholesterol monooxygenase (side-chain-cleaving): CYP11A1.
6. Pregnenolone <=> Progesterone. Pregnenolone + NAD+ <=> Progesterone + NADH + H+ (R02216, EC 1.1.1.145, 5.3.3.1). Catalysed by 3beta-hydroxy-Delta5-steroid dehydrogenase / steroid Delta-isomerase: 141471108.

C19-Steroid hormone biosynthesis, pregnenolone => testosterone => dihydrotestosterone (module M00976, complete in this genome):
1. Pregnenolone => 17alpha-Hydroxypregnenolone. Pregnenolone + [Reduced NADPH---hemoprotein reductase] + Oxygen <=> 17alpha-Hydroxypregnenolone + [Oxidized NADPH---hemoprotein reductase] + H2O (R03783, EC 1.14.14.19). Catalysed by steroid 17alpha-monooxygenase / 17alpha-hydroxyprogesterone deacetylase: CYP17A1 (141472202).
2. 17alpha-Hydroxypregnenolone => Dehydroepiandrosterone. 17alpha-Hydroxypregnenolone + [Reduced NADPH---hemoprotein reductase] + Oxygen <=> Dehydroepiandrosterone + Acetate + [Oxidized NADPH---hemoprotein reductase] + H2O (R08517, EC 1.14.14.32). Catalysed by steroid 17alpha-monooxygenase / 17alpha-hydroxyprogesterone deacetylase: CYP17A1.
3. Dehydroepiandrosterone => Androstenedione. Dehydroepiandrosterone + NAD+ <=> Androstenedione + NADH + H+ (R01837, EC 1.1.1.145, 5.3.3.1). Catalysed by 3beta-hydroxy-Delta5-steroid dehydrogenase / steroid Delta-isomerase: 141471108.
4. Androstenedione <=> Testosterone. Testosterone + NAD+ <=> Androstenedione + NADH + H+ (R01836, EC 1.1.1.239). Catalysed by 17beta-estradiol 17-dehydrogenase / 3alpha(17beta)-hydroxysteroid dehydrogenase (NAD+): HSD17B2 (141471562).
5. Testosterone => Dihydrotestosterone. Dihydrotestosterone + NADP+ <=> Testosterone + NADPH + H+ (R02497, EC 1.3.1.22). Catalysed by 3-oxo-5-alpha-steroid 4-dehydrogenase 2: SRD5A2 (141479705); 3-oxo-5-alpha-steroid 4-dehydrogenase 3 / polyprenol reductase: SRD5A3 (141469335).

C21-Steroid hormone biosynthesis, progesterone => cortisol/cortisone (module M00109, partly present):
1. Progesterone => 17alpha-Hydroxyprogesterone. Progesterone + [Reduced NADPH---hemoprotein reductase] + Oxygen <=> 17alpha-Hydroxyprogesterone + [Oxidized NADPH---hemoprotein reductase] + H2O (R02211, EC 1.14.14.19). Catalysed by steroid 17alpha-monooxygenase / 17alpha-hydroxyprogesterone deacetylase: CYP17A1.
2. 17alpha-Hydroxyprogesterone => 11-Deoxycortisol. Reaction R03326.
3. 11-Deoxycortisol => Cortisol. Reaction R02843.
4. Cortisol => Cortisone. Cortisol + NADP+ <=> Cortisone + NADPH + H+ (R02836, EC 1.1.1.146). Catalysed by corticosteroid 11-beta-dehydrogenase isozyme 1: HSD11B1 (141475091), 141475419.

Further reactions:
- 17alpha-Hydroxypregnenolone <=> 17alpha-Hydroxyprogesterone. 17alpha-Hydroxypregnenolone + NAD+ <=> 17alpha-Hydroxyprogesterone + NADH + H+ (R03327, EC 1.1.1.145, 5.3.3.1). Catalysed by 3beta-hydroxy-Delta5-steroid dehydrogenase / steroid Delta-isomerase: 141471108.
- 5alpha-Pregnane-3alpha,17alpha-diol-20-one => Androsterone. 5alpha-Pregnane-3alpha,17alpha-diol-20-one + [Reduced NADPH---hemoprotein reductase] + Oxygen <=> Androsterone + Acetate + [Oxidized NADPH---hemoprotein reductase] + H2O (R13218, EC 1.14.14.32). Catalysed by steroid 17alpha-monooxygenase / 17alpha-hydroxyprogesterone deacetylase: CYP17A1.
- 21-Hydroxypregnenolone => 11-Deoxycorticosterone. 21-Hydroxypregnenolone + NAD+ <=> 11-Deoxycorticosterone + NADH + H+ (R04163, EC 1.1.1.145, 5.3.3.1). Catalysed by 3beta-hydroxy-Delta5-steroid dehydrogenase / steroid Delta-isomerase: 141471108.
- 11-Deoxycorticosterone => 5alpha-Dihydrodeoxycorticosterone. 11-Deoxycorticosterone + NADPH + H+ <=> 5alpha-Dihydrodeoxycorticosterone + NADP+ (R08954, EC 1.3.1.22). Catalysed by 3-oxo-5-alpha-steroid 4-dehydrogenase 2: SRD5A2; 3-oxo-5-alpha-steroid 4-dehydrogenase 3 / polyprenol reductase: SRD5A3.
- Pregnenolone => 3beta-Hydroxypregn-5-en-20-one sulfate. Pregnenolone + Sulfate <=> 3beta-Hydroxypregn-5-en-20-one sulfate + H2O (R08942, EC 3.1.6.2). Catalysed by steryl-sulfatase: STS (141465782).
- Pregnenolone => 7alpha-Hydroxypregnenolone. Pregnenolone + NADPH + H+ + Oxygen <=> 7alpha-Hydroxypregnenolone + NADP+ + H2O (R08943, EC 1.14.14.29). Catalysed by 25/26-hydroxycholesterol 7alpha-hydroxylase: CYP7B1 (141463960).
- 17alpha,21-Dihydroxypregnenolone => 11-Deoxycortisol. 11-Deoxycortisol + H+ + NADH <=> 17alpha,21-Dihydroxypregnenolone + NAD+ (R04849, EC 1.1.1.145, 5.3.3.1). Catalysed by 3beta-hydroxy-Delta5-steroid dehydrogenase / steroid Delta-isomerase: 141471108.
- 11beta,17alpha,21-Trihydroxypregnenolone => Cortisol. Cortisol + H+ + NADH <=> 11beta,17alpha,21-Trihydroxypregnenolone + NAD+ (R02840, EC 1.1.1.145, 5.3.3.1). Catalysed by 3beta-hydroxy-Delta5-steroid dehydrogenase / steroid Delta-isomerase: 141471108.
- 11beta-Hydroxyandrost-4-ene-3,17-dione => Adrenosterone. 11beta-Hydroxyandrost-4-ene-3,17-dione + NADP+ <=> Adrenosterone + NADPH + H+ (R04758, EC 1.1.1.146). Catalysed by corticosteroid 11-beta-dehydrogenase isozyme 1: HSD11B1, 141475419.
- 11beta-Hydroxyandrost-4-ene-3,17-dione => 11beta,17beta-Dihydroxy-4-androsten-3-one. 11beta,17beta-Dihydroxy-4-androsten-3-one + NAD+ <=> 11beta-Hydroxyandrost-4-ene-3,17-dione + NADH + H+ (R08945, EC 1.1.1.62). Catalysed by 17beta-estradiol 17-dehydrogenase: HSD17B1 (141474783); 17beta-estradiol 17-dehydrogenase / very-long-chain 3-oxoacyl-CoA reductase: HSD17B12 (141465930); 17beta-estradiol 17-dehydrogenase / 3alpha(17beta)-hydroxysteroid dehydrogenase (NAD+): HSD17B2; 17beta-estradiol 17-dehydrogenase / 3beta-hydroxysteroid 3-dehydrogenase: HSD17B7 (141467700).
- 11beta-Hydroxyandrost-4-ene-3,17-dione => 11beta,17beta-Dihydroxy-4-androsten-3-one. 11beta,17beta-Dihydroxy-4-androsten-3-one + NADP+ <=> 11beta-Hydroxyandrost-4-ene-3,17-dione + NADPH + H+ (R08980, EC 1.1.1.62). Catalysed by 17beta-estradiol 17-dehydrogenase: HSD17B1; 17beta-estradiol 17-dehydrogenase / very-long-chain 3-oxoacyl-CoA reductase: HSD17B12; 17beta-estradiol 17-dehydrogenase / 3alpha(17beta)-hydroxysteroid dehydrogenase (NAD+): HSD17B2; 17beta-estradiol 17-dehydrogenase / 3beta-hydroxysteroid 3-dehydrogenase: HSD17B7.
- 21-Deoxycortisol => 11beta-Hydroxyandrost-4-ene-3,17-dione. 21-Deoxycortisol + [Reduced NADPH---hemoprotein reductase] + Oxygen <=> 11beta-Hydroxyandrost-4-ene-3,17-dione + Acetate + [Oxidized NADPH---hemoprotein reductase] + H2O (R13460, EC 1.14.14.32). Catalysed by steroid 17alpha-monooxygenase / 17alpha-hydroxyprogesterone deacetylase: CYP17A1.
- 17alpha-Hydroxyprogesterone => Androstenedione. 17alpha-Hydroxyprogesterone + [Reduced NADPH---hemoprotein reductase] + Oxygen <=> Androstenedione + Acetate + [Oxidized NADPH---hemoprotein reductase] + H2O (R08518, EC 1.14.14.32). Catalysed by steroid 17alpha-monooxygenase / 17alpha-hydroxyprogesterone deacetylase: CYP17A1.
- Etiocholanolone => Etiocholan-3alpha-ol-17-one 3-glucuronide. Etiocholanolone + UDP-glucuronate <=> Etiocholan-3alpha-ol-17-one 3-glucuronide + UDP (R04352, EC 2.4.1.17). Catalysed by glucuronosyltransferase: 141464319.
- Androstenedione => 5alpha-Androstane-3,17-dione. 5alpha-Androstane-3,17-dione + NADP+ <=> Androstenedione + NADPH + H+ (R10242, EC 1.3.1.22). Catalysed by 3-oxo-5-alpha-steroid 4-dehydrogenase 2: SRD5A2; 3-oxo-5-alpha-steroid 4-dehydrogenase 3 / polyprenol reductase: SRD5A3.
- Androsterone => Androsterone glucuronide. Androsterone + UDP-glucuronate <=> Androsterone glucuronide + UDP (R02478, EC 2.4.1.17). Catalysed by glucuronosyltransferase: 141464319.
- Cholesterol => Cholesterol sulfate. Cholesterol + Sulfate <=> Cholesterol sulfate + H2O (R08941, EC 3.1.6.2). Catalysed by steryl-sulfatase: STS.
- 20alpha-Hydroxycholesterol => 17alpha,20alpha-Dihydroxycholesterol. 20alpha-Hydroxycholesterol + [Reduced NADPH---hemoprotein reductase] + Oxygen <=> 17alpha,20alpha-Dihydroxycholesterol + [Oxidized NADPH---hemoprotein reductase] + H2O (R04853, EC 1.14.14.19). Catalysed by steroid 17alpha-monooxygenase / 17alpha-hydroxyprogesterone deacetylase: CYP17A1.
- 17alpha,20alpha-Dihydroxycholesterol => 4-Methylpentanal + 17alpha-Hydroxypregnenolone. 17alpha,20alpha-Dihydroxycholesterol + 2 Oxygen + 4 H+ + 4 Reduced adrenal ferredoxin <=> 17alpha-Hydroxypregnenolone + 4-Methylpentanal + 3 H2O + 4 Oxidized adrenal ferredoxin (R04676, EC 1.14.15.6). Catalysed by cholesterol monooxygenase (side-chain-cleaving): CYP11A1.
- Progesterone => 5alpha-Pregnane-3,20-dione. 5alpha-Pregnane-3,20-dione + NADP+ <=> Progesterone + NADPH + H+ (R02208, EC 1.3.1.22). Catalysed by 3-oxo-5-alpha-steroid 4-dehydrogenase 2: SRD5A2; 3-oxo-5-alpha-steroid 4-dehydrogenase 3 / polyprenol reductase: SRD5A3.
- Allopregnanolone => 5alpha-Pregnane-3alpha,17alpha-diol-20-one. Allopregnanolone + [Reduced NADPH---hemoprotein reductase] + Oxygen <=> 5alpha-Pregnane-3alpha,17alpha-diol-20-one + [Oxidized NADPH---hemoprotein reductase] + H2O (R13213, EC 1.14.14.19). Catalysed by steroid 17alpha-monooxygenase / 17alpha-hydroxyprogesterone deacetylase: CYP17A1.
- 5alpha-Pregnane-3,20-dione => 5alpha-Pregnan-17alpha-ol-3,20-dione. 5alpha-Pregnane-3,20-dione + [Reduced NADPH---hemoprotein reductase] + Oxygen <=> 5alpha-Pregnan-17alpha-ol-3,20-dione + [Oxidized NADPH---hemoprotein reductase] + H2O (R13212, EC 1.14.14.19). Catalysed by steroid 17alpha-monooxygenase / 17alpha-hydroxyprogesterone deacetylase: CYP17A1.
- Corticosterone => 11-Dehydrocorticosterone. Corticosterone + NADP+ <=> 11-Dehydrocorticosterone + NADPH + H+ (R03848, EC 1.1.1.146). Catalysed by corticosteroid 11-beta-dehydrogenase isozyme 1: HSD11B1, 141475419.
- 11beta-Hydroxyprogesterone => 21-Deoxycortisol. 21-Deoxycortisol + [Oxidized NADPH---hemoprotein reductase] + H2O <=> 11beta-Hydroxyprogesterone + [Reduced NADPH---hemoprotein reductase] + Oxygen (R04852, EC 1.14.14.19). Catalysed by steroid 17alpha-monooxygenase / 17alpha-hydroxyprogesterone deacetylase: CYP17A1.
- Dehydroepiandrosterone sulfate => Dehydroepiandrosterone. Dehydroepiandrosterone sulfate + H2O <=> Dehydroepiandrosterone + Sulfate (R03404, EC 3.1.6.2). Catalysed by steryl-sulfatase: STS.
- Androstenediol => Testosterone. Testosterone + H+ + NADH <=> Androstenediol + NAD+ (R02499, EC 1.1.1.145, 5.3.3.1). Catalysed by 3beta-hydroxy-Delta5-steroid dehydrogenase / steroid Delta-isomerase: 141471108.
- Estradiol-17beta <=> Estrone. Estradiol-17beta + NAD+ <=> Estrone + NADH + H+ (R02352, EC 1.1.1.62). Catalysed by 17beta-estradiol 17-dehydrogenase: HSD17B1; 17beta-estradiol 17-dehydrogenase / very-long-chain 3-oxoacyl-CoA reductase: HSD17B12; 17beta-estradiol 17-dehydrogenase / 3alpha(17beta)-hydroxysteroid dehydrogenase (NAD+): HSD17B2; 17beta-estradiol 17-dehydrogenase / 3beta-hydroxysteroid 3-dehydrogenase: HSD17B7.
- 2-Hydroxyestrone => 2-Methoxyestrone. 2-Hydroxyestrone + S-Adenosyl-L-methionine <=> 2-Methoxyestrone + S-Adenosyl-L-homocysteine (R04762, EC 2.1.1.6). Catalysed by catechol O-methyltransferase: 141470542, COMT (141472473).
- 2-Methoxyestrone => 2-Methoxyestrone 3-glucuronide. 2-Methoxyestrone + UDP-glucuronate <=> 2-Methoxyestrone 3-glucuronide + UDP (R04353, EC 2.4.1.17). Catalysed by glucuronosyltransferase: 141464319.
- Estrone => Estrone glucuronide. Estrone + UDP-glucuronate <=> Estrone glucuronide + UDP (R02358, EC 2.4.1.17). Catalysed by glucuronosyltransferase: 141464319.
- Estradiol-17beta <=> Estrone. Estradiol-17beta + NADP+ <=> Estrone + NADPH + H+ (R02353, EC 1.1.1.62). Catalysed by 17beta-estradiol 17-dehydrogenase: HSD17B1; 17beta-estradiol 17-dehydrogenase / very-long-chain 3-oxoacyl-CoA reductase: HSD17B12; 17beta-estradiol 17-dehydrogenase / 3alpha(17beta)-hydroxysteroid dehydrogenase (NAD+): HSD17B2; 17beta-estradiol 17-dehydrogenase / 3beta-hydroxysteroid 3-dehydrogenase: HSD17B7.
- Estradiol-17beta => 2-Hydroxyestradiol. Estradiol-17beta + H+ + Oxygen + NADH <=> 2-Hydroxyestradiol + NAD+ + H2O (R03088, EC 1.14.14.1). Catalysed by cytochrome P450 family 1 subfamily B1: CYP1B1 (141479637).
- 2-Hydroxyestradiol => 2-Methoxy-17beta-estradiol. 2-Hydroxyestradiol + S-Adenosyl-L-methionine <=> 2-Methoxy-17beta-estradiol + S-Adenosyl-L-homocysteine (R04764, EC 2.1.1.6). Catalysed by catechol O-methyltransferase: 141470542, COMT.
- 2-Methoxy-17beta-estradiol => 2-Methoxy-estradiol-17beta 3-glucuronide. 2-Methoxy-17beta-estradiol + UDP-glucuronate <=> 2-Methoxy-estradiol-17beta 3-glucuronide + UDP (R04354, EC 2.4.1.17). Catalysed by glucuronosyltransferase: 141464319.
- Estriol <=> 16alpha-Hydroxyestrone. Estriol + NAD+ <=> 16alpha-Hydroxyestrone + NADH + H+ (R04681, EC 1.1.1.62). Catalysed by 17beta-estradiol 17-dehydrogenase: HSD17B1; 17beta-estradiol 17-dehydrogenase / very-long-chain 3-oxoacyl-CoA reductase: HSD17B12; 17beta-estradiol 17-dehydrogenase / 3alpha(17beta)-hydroxysteroid dehydrogenase (NAD+): HSD17B2; 17beta-estradiol 17-dehydrogenase / 3beta-hydroxysteroid 3-dehydrogenase: HSD17B7.
- Estriol <=> 16alpha-Hydroxyestrone. Estriol + NADP+ <=> 16alpha-Hydroxyestrone + NADPH + H+ (R04682, EC 1.1.1.62). Catalysed by 17beta-estradiol 17-dehydrogenase: HSD17B1; 17beta-estradiol 17-dehydrogenase / very-long-chain 3-oxoacyl-CoA reductase: HSD17B12; 17beta-estradiol 17-dehydrogenase / 3alpha(17beta)-hydroxysteroid dehydrogenase (NAD+): HSD17B2; 17beta-estradiol 17-dehydrogenase / 3beta-hydroxysteroid 3-dehydrogenase: HSD17B7.
- Estriol => 16-Glucuronide-estriol. UDP-glucuronate + Estriol <=> UDP + 16-Glucuronide-estriol (R04683, EC 2.4.1.17). Catalysed by glucuronosyltransferase: 141464319.
- Estradiol-17beta => 2-Hydroxyestradiol. Estradiol-17beta + H+ + Oxygen + NADPH <=> 2-Hydroxyestradiol + NADP+ + H2O (R03090, EC 1.14.14.1). Catalysed by cytochrome P450 family 1 subfamily B1: CYP1B1.
- Estradiol-17beta => Estradiol-17beta 3-glucuronide. Estradiol-17beta + UDP-glucuronate <=> Estradiol-17beta 3-glucuronide + UDP (R03091, EC 2.4.1.17). Catalysed by glucuronosyltransferase: 141464319.
- Testosterone => Testosterone glucuronide. Testosterone + UDP-glucuronate <=> Testosterone glucuronide + UDP (R02502, EC 2.4.1.17). Catalysed by glucuronosyltransferase: 141464319.
- 16alpha-Hydroxydehydroepiandrosterone => 16alpha-Hydroxyandrost-4-ene-3,17-dione. 16alpha-Hydroxyandrost-4-ene-3,17-dione + H+ + NADH <=> 16alpha-Hydroxydehydroepiandrosterone + NAD+ (R04678, EC 1.1.1.145, 5.3.3.1). Catalysed by 3beta-hydroxy-Delta5-steroid dehydrogenase / steroid Delta-isomerase: 141471108.
- Dehydroepiandrosterone => 7alpha-Hydroxydehydroepiandrosterone. Dehydroepiandrosterone + Oxygen + [Reduced NADPH---hemoprotein reductase] <=> 7alpha-Hydroxydehydroepiandrosterone + [Oxidized NADPH---hemoprotein reductase] + H2O (R08961, EC 1.14.14.23). Catalysed by cholesterol 7alpha-monooxygenase: CYP7A1 (141463934).
- Tetrahydrocorticosterone => 3alpha,21-Dihydroxy-5beta-pregnane-11,20-dione. Tetrahydrocorticosterone + NADP+ <=> 3alpha,21-Dihydroxy-5beta-pregnane-11,20-dione + NADPH + H+ (R04840, EC 1.1.1.146). Catalysed by corticosteroid 11-beta-dehydrogenase isozyme 1: HSD11B1, 141475419.

Other genes on the map:
- DHRS11 (141473338): 17beta-estradiol 17-dehydrogenase / 3beta-hydroxysteroid 3-dehydrogenase [K22970; EC 1.1.1.62, 1.1.1.270]

Modules complete in this genome:
- Steroid hormone biosynthesis, cholesterol => pregnenolone => progesterone (M00107)
- C19-Steroid hormone biosynthesis, pregnenolone => testosterone => dihydrotestosterone (M00976)
